A KEGG organism pathway
Organism: Leptospira iowaensis (Prokaryotes > Bacteria > Spirochaetota > Leptospira)
Derived from the reference map by orthology, which does not show that the pathway is active here.
Only part of this genome's gene assignments is listed here.

Reaction sequence 1
1. Sedoheptulose 7-phosphate <=> D-glycero-beta-D-manno-Heptose 7-phosphate (R05645, EC 5.3.1.28). Catalysed by D-sedoheptulose 7-phosphate isomerase: AB3N60_08030.
2. D-glycero-beta-D-manno-Heptose 7-phosphate => D-glycero-beta-D-manno-Heptose 1,7-bisphosphate. ATP + D-glycero-beta-D-manno-Heptose 7-phosphate <=> ADP + D-glycero-beta-D-manno-Heptose 1,7-bisphosphate (R05646, EC 2.7.1.167). Catalysed by D-glycero-beta-D-manno-heptose-7-phosphate kinase: rfaE1 (AB3N60_08140).
3. D-glycero-beta-D-manno-Heptose 1,7-bisphosphate => D-glycero-beta-D-manno-Heptose 1-phosphate. D-glycero-beta-D-manno-Heptose 1,7-bisphosphate + H2O <=> D-glycero-beta-D-manno-Heptose 1-phosphate + Orthophosphate (R05647, EC 3.1.3.82). Catalysed by D-glycero-D-manno-heptose 1,7-bisphosphate phosphatase: AB3N60_10120.
4. D-glycero-beta-D-manno-Heptose 1-phosphate => ADP-D-glycero-beta-D-manno-heptose. ATP + D-glycero-beta-D-manno-Heptose 1-phosphate <=> Diphosphate + ADP-D-glycero-beta-D-manno-heptose (R05644, EC 2.7.7.70). Catalysed by D-glycero-beta-D-manno-heptose 1-phosphate adenylyltransferase: rfaE2 (AB3N60_08145).
5. ADP-D-glycero-beta-D-manno-heptose <=> ADP-L-glycero-beta-D-manno-heptose (R05176, EC 5.1.3.20). Catalysed by ADP-L-glycero-D-manno-heptose 6-epimerase: rfaD (AB3N60_09850).

Reaction sequence 2 (genes listed for only part of it)
1. D-Ribulose 5-phosphate <=> D-Arabinose 5-phosphate. Reaction R01530.
2. D-Arabinose 5-phosphate => 3-Deoxy-D-manno-octulosonate 8-phosphate. 3-Deoxy-D-manno-octulosonate 8-phosphate + Orthophosphate <=> Phosphoenolpyruvate + D-Arabinose 5-phosphate + H2O (R03254, EC 2.5.1.55). Catalysed by 2-dehydro-3-deoxyphosphooctonate aldolase (KDO 8-P synthase): kdsA (AB3N60_08155).
3. 3-Deoxy-D-manno-octulosonate 8-phosphate => 3-Deoxy-D-manno-octulosonate. Reaction R03350.
4. 3-Deoxy-D-manno-octulosonate => CMP-3-deoxy-D-manno-octulosonate. CTP + 3-Deoxy-D-manno-octulosonate <=> Diphosphate + CMP-3-deoxy-D-manno-octulosonate (R03351, EC 2.7.7.38). Catalysed by 3-deoxy-manno-octulosonate cytidylyltransferase (CMP-KDO synthetase): kdsB (AB3N60_00950).

Reaction sequence 3 (genes listed for only part of it)
1. Sedoheptulose 7-phosphate <=> D-glycero-alpha-D-manno-Heptose 7-phosphate (R09769, EC 5.3.1.28). Catalysed by D-sedoheptulose 7-phosphate isomerase: AB3N60_08030.
2. D-glycero-alpha-D-manno-Heptose 7-phosphate => D-glycero-alpha-D-manno-Heptose 1,7-bisphosphate. Reaction R09770.
3. D-glycero-alpha-D-manno-Heptose 1,7-bisphosphate => D-glycero-alpha-D-manno-Heptose 1-phosphate. D-glycero-alpha-D-manno-Heptose 1,7-bisphosphate + H2O <=> D-glycero-alpha-D-manno-Heptose 1-phosphate + Orthophosphate (R09771, EC 3.1.3.83). Catalysed by D-glycero-D-manno-heptose 1,7-bisphosphate phosphatase: AB3N60_10120.
4. D-glycero-alpha-D-manno-Heptose 1-phosphate => GDP-D-glycero-alpha-D-manno-heptose. Reaction R09772.

Further reactions
  GDP-mannose => GDP-4-dehydro-6-deoxy-D-mannose. GDP-mannose <=> GDP-4-dehydro-6-deoxy-D-mannose + H2O (R00888, EC 4.2.1.47). Catalysed by GDPmannose 4,6-dehydratase: gmd (AB3N60_00790).
  2,4-Diacetamido-2,4,6-trideoxy-D-mannopyranose => N,N'-Diacetyllegionaminate. 2,4-Diacetamido-2,4,6-trideoxy-D-mannopyranose + Phosphoenolpyruvate + H2O <=> N,N'-Diacetyllegionaminate + Orthophosphate (R10304, EC 2.5.1.101). Catalysed by N,N'-diacetyllegionaminate synthase: neuB (AB3N60_10160).

The pathway described above: O-Antigen nucleotide sugar biosynthesis - Leptospira iowaensis
KEGG pathway liow00541
Class: Metabolism > Glycan biosynthesis and metabolism

Modules complete in this genome
  ADP-LDmanHep biosynthesis, sedoheptulose-7P => ADP-LDmanHep (M00064)
  GDP-D-Rha biosynthesis, GDP-Man => GDP-D-Rha (M01018)
